Nutrient uptake > nitrogen assimilation > ammonium assimilation > glutamate synthase activities > Fd-dependent glutamate synthase (Fd-GOGAT)
Miscanthus sinensis, MapMan bin assignment (PLAZA 5.0)

Identifier: 25.1.4.2.1
Parent bin: Nutrient uptake > nitrogen assimilation > ammonium assimilation > glutamate synthase activities

Genes assigned to this bin (2):
- MisinT090500
- Misin04G382100
